MapMan bin: Coenzyme metabolism > NAD/NADP biosynthesis > NAD homeostasis > pyrophosphohydrolase (NUDX)
Species: Zea mays
Database: MapMan bin assignment (MapMan store resource 537)
Identifier: 7.9.6.2
Parent bin: Coenzyme metabolism > NAD/NADP biosynthesis > NAD homeostasis

Genes assigned to this bin (3):
- LOC100192595 (uncharacterized LOC100192595)
- LOC100194205 (Nudix hydrolase 8)
- LOC100273780 (nudix hydrolase 2)
